AMP biosynthesis via salvage pathway in Dentipellis fragilis

Class: Purine metabolism. Proteins placed by automatic annotation (unreviewed entries).

Sub-pathway: AMP from adenosine
Step 1 of 1: adenosine kinase (EC 2.7.1.20). Genes: EVG20_g10799 (A0A4Y9XQ27), EVG20_g5891 (A0A4Y9YS47), EVG20_g2622 (A0A4Y9Z796), EVG20_g1161 (A0A4Y9ZEL4)
  adenosine + ATP = AMP + ADP + H(+) [RHEA:20824]
